Pathway: Biosynthesis of unsaturated fatty acids - Littorina saxatilis
KEGG pathway lsax01040
Organism: Littorina saxatilis (Eukaryotes > Animals > other Protostomes > Mollusks)
Genes are placed on KEGG's reference pathway by orthology. The organism may not use every step.
Only part of this genome's gene assignments is listed here.
Class: Metabolism > Lipid metabolism

[Reactions]
- (6Z,9Z,12Z,15Z,18Z,21Z)-3-Oxotetracosahexaenoyl-CoA => (4Z,7Z,10Z,13Z,16Z,19Z)-Docosahexaenoyl-CoA. (4Z,7Z,10Z,13Z,16Z,19Z)-Docosahexaenoyl-CoA + Acetyl-CoA <=> CoA + (6Z,9Z,12Z,15Z,18Z,21Z)-3-Oxotetracosahexaenoyl-CoA (R07937, EC 2.3.1.16, 2.3.1.176). Catalysed by acetyl-CoA acyltransferase 1: 138981440; sterol carrier protein 2: 138967612.
- (6Z,9Z,12Z,15Z,18Z)-3-Oxotetracosapentaenoyl-CoA => (4Z,7Z,10Z,13Z,16Z)-Docosapentaenoyl-CoA. (4Z,7Z,10Z,13Z,16Z)-Docosapentaenoyl-CoA + Acetyl-CoA <=> CoA + (6Z,9Z,12Z,15Z,18Z)-3-Oxotetracosapentaenoyl-CoA (R07953, EC 2.3.1.16, 2.3.1.176). Catalysed by acetyl-CoA acyltransferase 1: 138981440; sterol carrier protein 2: 138967612.
- Palmitoyl-CoA => 3-Oxostearoyl-CoA + CO2 + CoA. Malonyl-CoA + Palmitoyl-CoA <=> 3-Oxostearoyl-CoA + CoA + CO2 (R07758, EC 2.3.1.199). Catalysed by elongation of very long chain fatty acids protein 6: 138958901.
- NADPH + H+ + (2E)-Octadecenoyl-CoA => Stearoyl-CoA. (2E)-Octadecenoyl-CoA + NADPH + H+ <=> Stearoyl-CoA + NADP+ (R07761, EC 1.3.1.93). Catalysed by very-long-chain enoyl-CoA reductase: 138966229.
- Stearoyl-CoA => Oleoyl-CoA. Stearoyl-CoA + 2 Ferrocytochrome b5 + Oxygen + 2 H+ <=> Oleoyl-CoA + 2 Ferricytochrome b5 + 2 H2O (R02222, EC 1.14.19.1). Catalysed by stearoyl-CoA desaturase (Delta-9 desaturase): 138958387.
- Links Oleoyl-CoA and Linoleoyl-CoA. Oleoyl-CoA + 2 Ferrocytochrome b5 + Oxygen + 2 H+ <=> Linoleoyl-CoA + 2 Ferricytochrome b5 + 2 H2O (R11043, EC 1.14.19.6). Catalysed by omega-6 fatty acid desaturase / acyl-lipid omega-6 desaturase (Delta-12 desaturase): 138946080, 138946082.
- (8Z,11Z)-Icosadienoyl-CoA => (5Z,8Z,11Z)-Icosatrienoyl-CoA. (8Z,11Z)-Icosadienoyl-CoA + 2 Ferrocytochrome b5 + Oxygen + 2 H+ <=> (5Z,8Z,11Z)-Icosatrienoyl-CoA + 2 Ferricytochrome b5 + 2 H2O (R12169, EC 1.14.19.44). Catalysed by acyl-CoA (8-3)-desaturase (Delta-5 desaturase): 138958641.
- (8Z,11Z,14Z,17Z)-Icosatetraenoyl-CoA => (5Z,8Z,11Z,14Z,17Z)-Icosapentaenoyl-CoA. (8Z,11Z,14Z,17Z)-Icosatetraenoyl-CoA + 2 Ferrocytochrome b5 + Oxygen + 2 H+ <=> (5Z,8Z,11Z,14Z,17Z)-Icosapentaenoyl-CoA + 2 Ferricytochrome b5 + 2 H2O (R11060, EC 1.14.19.44). Catalysed by acyl-CoA (8-3)-desaturase (Delta-5 desaturase): 138958641.
- 8,11,14-Eicosatrienoyl-CoA => Arachidonyl-CoA. 8,11,14-Eicosatrienoyl-CoA + 2 Ferrocytochrome b5 + Oxygen + 2 H+ <=> Arachidonyl-CoA + 2 Ferricytochrome b5 + 2 H2O (R11059, EC 1.14.19.44). Catalysed by acyl-CoA (8-3)-desaturase (Delta-5 desaturase): 138958641.
- Palmitoyl-CoA => Palmitoleoyl-CoA. Palmitoyl-CoA + 2 Ferrocytochrome b5 + Oxygen + 2 H+ <=> Palmitoleoyl-CoA + 2 Ferricytochrome b5 + 2 H2O (R12173, EC 1.14.19.1). Catalysed by stearoyl-CoA desaturase (Delta-9 desaturase): 138958387.

[Other genes on the map]
- 138966491: elongation of very long chain fatty acids protein 2 [K10205; EC 2.3.1.199]
- 138958920: elongation of very long chain fatty acids protein 5 [K10244; EC 2.3.1.199]
- 138966943: very long chain fatty acid elongase 4-like [K10249; EC 2.3.1.199]
- 138970572: very long chain fatty acid elongase 1-like isoform X1 [K10249; EC 2.3.1.199]
- 138967646: elongation of very long chain fatty acids protein 7 [K10250; EC 2.3.1.199]
